Organism: Segatella salivae DSM 15606. Proteins placed by automatic annotation (unreviewed entries).

Member: dTDP-4-dehydrorhamnose reductase (EC 1.1.1.133). Genes: rfbD (HMPREF9420_0785, E6MMR7)
  dTDP-beta-L-rhamnose + NADP(+) = dTDP-4-dehydro-beta-L-rhamnose + NADPH + H(+) [RHEA:21796]

Pathway: dTDP-L-rhamnose biosynthesis (carbohydrate biosynthesis) in Segatella salivae DSM 15606.
